Chlorocyclohexane and chlorobenzene degradation - Serratia odorifera
KEGG pathway sof00361
Organism: Serratia odorifera (Prokaryotes > Bacteria > Enterobacteria > Serratia)
The steps and any description are KEGG's general ones. This genome's genes are matched to them by orthology.
Class: Metabolism > Xenobiotics biodegradation and metabolism

## Reactions
  1,3,4,6-Tetrachloro-1,4-cyclohexadiene => 2,4,5-Trichloro-2,5-cyclohexadiene-1-ol. 1,3,4,6-Tetrachloro-1,4-cyclohexadiene + H2O <=> 2,4,5-Trichloro-2,5-cyclohexadiene-1-ol + Hydrochloric acid (R05369, EC 3.8.1.5). Catalysed by haloalkane dehalogenase: dhaA (NCTC11214_01991).
  2,4,5-Trichloro-2,5-cyclohexadiene-1-ol => 2,5-Dichloro-2,5-cyclohexadiene-1,4-diol. 2,4,5-Trichloro-2,5-cyclohexadiene-1-ol + H2O <=> 2,5-Dichloro-2,5-cyclohexadiene-1,4-diol + Hydrochloric acid (R05370, EC 3.8.1.5). Catalysed by haloalkane dehalogenase: dhaA.
  2,5-Dichloro-carboxymethylenebut-2-en-4-olide => 2,5-Dichloro-4-oxohex-2-enedioate. 2,5-Dichloro-carboxymethylenebut-2-en-4-olide + H2O <=> 2,5-Dichloro-4-oxohex-2-enedioate (R06835, EC 3.1.1.45). Catalysed by carboxymethylenebutenolidase: clcD_1 (NCTC11214_02039), clcD_2 (NCTC11214_04479).
  Chloroacetic acid => Glycolate. Chloroacetic acid + H2O <=> Glycolate + Hydrochloric acid (R05287, EC 3.8.1.2, 3.8.1.3). Catalysed by 2-haloacid dehalogenase: hdl_IVa (NCTC11214_04456); haloacetate dehalogenase: dehH1 (NCTC11214_04587).
  cis-2-Chloro-4-carboxymethylenebut-2-en-1,4-olide => 2-Chloromaleylacetate. cis-2-Chloro-4-carboxymethylenebut-2-en-1,4-olide + H2O <=> 2-Chloromaleylacetate (R05511, EC 3.1.1.45). Catalysed by carboxymethylenebutenolidase: clcD_1, clcD_2.
  trans-4-Carboxymethylenebut-2-en-4-olide => 2-Maleylacetate. trans-4-Carboxymethylenebut-2-en-4-olide + H2O <=> 2-Maleylacetate (R06838, EC 3.1.1.45). Catalysed by carboxymethylenebutenolidase: clcD_1, clcD_2.
  cis-4-Carboxymethylenebut-2-en-4-olide => 2-Maleylacetate. cis-4-Carboxymethylenebut-2-en-4-olide + H2O <=> 2-Maleylacetate (R03893, EC 3.1.1.45). Catalysed by carboxymethylenebutenolidase: clcD_1, clcD_2.
  Protoanemonin => cis-Acetylacrylate. Protoanemonin + H2O <=> cis-Acetylacrylate (R05510, EC 3.1.1.45). Catalysed by carboxymethylenebutenolidase: clcD_1, clcD_2.
  beta-1,2,3,4,5,6-Hexachlorocyclohexane => beta-2,3,4,5,6-Pentachlorocyclohexanol. beta-1,2,3,4,5,6-Hexachlorocyclohexane + H2O <=> beta-2,3,4,5,6-Pentachlorocyclohexanol + Hydrochloric acid (R07669, EC 3.8.1.5). Catalysed by haloalkane dehalogenase: dhaA.
  beta-2,3,4,5,6-Pentachlorocyclohexanol => beta-2,3,5,6-Tetrachloro-1,4-cyclohexanediol. beta-2,3,4,5,6-Pentachlorocyclohexanol + H2O <=> beta-2,3,5,6-Tetrachloro-1,4-cyclohexanediol + Hydrochloric acid (R07670, EC 3.8.1.5). Catalysed by haloalkane dehalogenase: dhaA.
  2,3,5-Trichlorodienelactone => 2,3,5-Trichloromaleylacetate. 2,3,5-Trichlorodienelactone + H2O <=> 2,3,5-Trichloromaleylacetate (R09136, EC 3.1.1.45). Catalysed by carboxymethylenebutenolidase: clcD_1, clcD_2.
